EMBL GEMs Dokdonella koreensis DS 123: Methylglyoxal Metabolism
Organism: Dokdonella koreensis DS 123
4 reactions and 4 genes.
The model file names no subsystems; reactions are grouped by the subsystem or pathway that their identifiers have in BiGG, VMH, KEGG or MetaCyc, so a group may be only a fragment of its pathway.

1. Methylglyoxal synthase, EC 4.2.3.3
   Dihydroxyacetone phosphate -> Methylglyoxal + Phosphate  (cytosol)
   Genes: none (spontaneous)

2. Aldose reductase (methylglyoxal), EC 1.1.1.-
   H+ + Methylglyoxal + NADPH -> Acetol + NADP+  (cytosol)
   Genes: WP_067642562.1 or WP_067643029.1

3. Lactoylglutathione lyase, EC 4.4.1.5
   Reduced glutathione + Methylglyoxal -> (R)-S-Lactoylglutathione  (cytosol)
   Genes: WP_067646080.1

4. Hydroxyacylglutathione hydrolase, EC 3.1.2.6
   H2O + (R)-S-Lactoylglutathione -> Reduced glutathione + H+ + D-Lactate  (cytosol)
   Genes: WP_067651727.1